Siroheme biosynthesis in Vibrio alginolyticus NBRC 15630 = ATCC 17749

Class: Porphyrin-containing compound metabolism. Proteins placed by automatic annotation (unreviewed entries).

Sub-pathway: sirohydrochlorin from precorrin-2
Step 1 of 1: precorrin-2 dehydrogenase (EC 1.3.1.76). Genes: N646_0644 (A0A2I3C3C4)
  precorrin-2 + NAD(+) = sirohydrochlorin + NADH + 2 H(+) [RHEA:15613]

Not placed at a step:
Other members. Genes: N646_2482 (A0A2I3CE36), N646_4362 (A0A2I3CRE8), N646_4434 (A0A2I3CRL3)
